Regulon: Vang10g02560 targets
Species: Vigna angularis
Database: PlantRegMap
Method: promoter motif matches that lie in conserved elements or pass the FunTFBS conservation filter

Targets with a functional binding site (FunTFBS) (17):
Vang0483s00100, Vang02g04890, Vang06g08040, Vang0733s00020, Vang0057s00100, Vang05g04560, Vang07g07830, Vang01g16590, Vang0159s00550, Vang05g06620, Vang0021ss02630, Vang02g07190, Vang0304s00210, Vang0718s00030, Vang08g04820, Vang04g12320, Vang0304s00250

Targets with a motif in a conserved element (168):
Vang01g05260, Vang08g03510, Vang05g05960, Vang03g02250, Vang11g08370, Vang0330s00080, Vang0090s00530, Vang0164s00040, Vang0070s00500, Vang05g02760, Vang06g23670, Vang0878s00010, Vang0010ss01040, Vang09g03550, Vang03g08490, Vang06g24230, Vang0176s00130, Vang0071ss00030, Vang11g09130, Vang01g07810, Vang0057ss01980, Vang06g04490, Vang05g10000, Vang11g11200, Vang0063ss00990,
Vang04g17150, Vang0300s00080, Vang06g09600, Vang0615s00090, Vang11g14700, Vang05g10670, Vang04g08740, Vang0238s00050, Vang0057ss00940, Vang01g06180, Vang11g11910, Vang06g18850, Vang0002ss01740, Vang07g01720, Vang04g05330, Vang0063ss00890, Vang0174s00230, Vang01g02760, Vang0145s00160, Vang0071ss00560, Vang0002ss01510, Vang04g00690, Vang0172s00450, Vang02g03620, Vang06g10950,
Vang04g08350, Vang0145s00800, Vang10g03370, Vang01g09850, Vang09g06330, Vang0058ss00110, Vang06g18500, Vang07g07460, Vang04g06990, Vang04g08330, Vang07g02100, Vang0190s00110, Vang0084s00050, Vang0017s00910, Vang05g10360, Vang0010ss02890, Vang01g11290, Vang06g01200, Vang0045ss01480, Vang07g05780, Vang0134s00310, Vang04g03880, Vang09g00980, Vang04g13720, Vang0345s00110,
Vang06g08110, Vang06g16950, Vang06g25690, Vang06g24030, Vang0063ss00270, Vang10g01360, Vang04g12280, Vang06g06250, Vang11g09090, Vang0010ss01980, Vang0069ss02210, Vang0013ss00980, Vang0304s00150, Vang08g00340, Vang0051s00390, Vang08g06900, Vang11g19000, Vang0039ss01310, Vang0005s01610, Vang0084s00480, Vang02g06350, Vang05g03230, Vang03g01860, Vang11g03220, Vang04g01250,
Vang09g03320, Vang0182s00660, Vang0032ss01180, Vang09g01420, Vang11g18580, Vang09g05180, Vang0236s00230, Vang0692s00050, Vang0541s00040, Vang0509s00040, Vang05g05530, Vang0205s00210, Vang0441s00020, Vang0697s00060, Vang0184s00070, Vang0632s00010, Vang08g04110, Vang03g10710, Vang0032ss02430, Vang05g03130, Vang01g10490, Vang0045ss00790, Vang11g04980, Vang09g01440, Vang0543s00100,
Vang0802s00010, Vang02g11040, Vang0174s00170, Vang02g08110, Vang01g16090, Vang06g19320, Vang05g07860, Vang08g05840, Vang01g18990, Vang10g05940, Vang03g04960, Vang03g09390, Vang06g24060, Vang06g14360, Vang0597s00020, Vang10g05690, Vang10g03400, Vang08g02050, Vang0148s00170, Vang05g07670, Vang11g08990, Vang0164s00250, Vang04g03580, Vang0733s00060, Vang06g15660,
Vang09g05700, Vang0062ss00740, Vang0057ss02050, Vang0010ss02770, Vang06g05740, Vang0082s00530, Vang05g06080, Vang0751s00020, Vang04g03630, Vang01g06770, Vang0062ss00030, Vang03g06300, Vang0021ss02460, Vang06g23580, Vang01g04910, Vang06g13380, Vang05g05630, Vang0070s00460
